Protein processing in endoplasmic reticulum - Clostridium pasteurianum DSM 525 = ATCC 6013
KEGG pathway cpat04141
Organism: Clostridium pasteurianum DSM 525 = ATCC 6013 (Prokaryotes > Bacteria > Clostridia > Clostridium)
The steps and any description are KEGG's general ones. This genome's genes are matched to them by orthology.
Class: Genetic Information Processing > Folding, sorting and degradation

Genes:
htpG (CLPA_c32840): chaperone protein HtpG [K04079]
hsp18 (CLPA_c40160): 18 kDa heat shock protein [K13993]
